MapMan bin: Photosynthesis > calvin cycle > glyceraldehyde 3-phosphate dehydrogenase
Species: Hordeum vulgare
Database: MapMan bin assignment (PLAZA 5.0)
Identifier: 1.2.3
Parent bin: Photosynthesis > calvin cycle

Genes assigned to this bin (2):
- Horvu_MOREX_2H01G480100
- Horvu_MOREX_4H01G489100
